Enterobactin biosynthesis in Geopseudomonas guangdongensis

Class: Siderophore biosynthesis. Proteins placed by automatic annotation (unreviewed entries).

Member. Genes: SAMN05216580_2874 (A0A1H2IBJ7)
  apo-[aryl-carrier protein] + CoA = holo-[aryl-carrier protein] + adenosine 3',5'-bisphosphate + H(+) [RHEA:48404]
  apo-[peptidyl-carrier protein] + CoA = holo-[peptidyl-carrier protein] + adenosine 3',5'-bisphosphate + H(+) [RHEA:46228]
